5-aminoimidazole ribonucleotide biosynthesis I

Organism: Zea mays Oh43
Source: MaizeGDB_E2P2_Oh43 E2P2 pathway table (computationally predicted pathway/genome database)

Reactions in order:
1. 5-phospho-α-D-ribose 1-diphosphate + L-glutamine + H2O => 5-phospho-β-D-ribosylamine + diphosphate + L-glutamate (EC 2.4.2.14; PRPPAMIDOTRANS-RXN)
   enzyme: amidophosphoribosyltransferase, encoded by Zm00039ab147810, Zm00039ab284580, Zm00039ab295160, Zm00039ab356190, Zm00039ab396790
2. 5-phospho-β-D-ribosylamine + ATP + glycine => H+ + ADP + phosphate + N1-(5-phospho-β-D-ribosyl)glycinamide (EC 6.3.4.13; GLYRIBONUCSYN-RXN)
   enzyme: phosphoribosylamine--glycine ligase, encoded by Zm00039ab300120, Zm00039ab349700
3. an N10-formyltetrahydrofolate + N1-(5-phospho-β-D-ribosyl)glycinamide => a tetrahydrofolate + N2-formyl-N1-(5-phospho-β-D-ribosyl)glycinamide + H+ (EC 2.1.2.2; GART-RXN)
   enzyme: phosphoribosylglycinamide formyltransferase 1, encoded by Zm00039ab083210
4. ATP + N2-formyl-N1-(5-phospho-β-D-ribosyl)glycinamide + L-glutamine + H2O => H+ + L-glutamate + ADP + phosphate + 2-(formamido)-N1-(5-phospho-β-D-ribosyl)acetamidine (EC 6.3.5.3; FGAMSYN-RXN)
   enzyme: phosphoribosylformylglycinamidine synthase, encoded by Zm00039ab055730, Zm00039ab068150
5. ATP + 2-(formamido)-N1-(5-phospho-β-D-ribosyl)acetamidine => H+ + ADP + phosphate + 5-amino-1-(5-phospho-β-D-ribosyl)imidazole (EC 6.3.3.1; AIRS-RXN)
   enzyme: phosphoribosylformylglycinamidine cyclo-ligase, encoded by Zm00039ab116210, Zm00039ab289970, Zm00039ab357880

Genes (13): Zm00039ab147810, Zm00039ab284580, Zm00039ab295160, Zm00039ab356190, Zm00039ab396790, Zm00039ab300120, Zm00039ab349700, Zm00039ab083210, Zm00039ab055730, Zm00039ab068150, Zm00039ab116210, Zm00039ab289970, Zm00039ab357880

Identifier: PWY-6121
Pathway class: 5-Aminoimidazole Ribonucleotide Biosynthesis
Linked pathways: glycine -> glycine biosynthesis I; 5-amino-1-(5-phospho-β-D-ribosyl)imidazole -> inosine-5'-phosphate biosynthesis I
Evidence in the reference record: experimental

Summary (from the reference record of this pathway):
5-amino-1-(5-phospho-β-D-ribosyl)imidazole (AIR) is a key intermediate in the biosynthesis of purine nocleotides and thiamine. It is synthesized from 5-phospho-α-D-ribose 1-diphosphate (PRPP) in 5 steps, catalyzed by the enzymes amidophosphoribosyl transferase, phosphoribosylamine-glycine ligase, phosphoribosylglycinamide formyltransferase, phosphoribosylformylglycinamide synthetase and phosphoribosylformylglycinamide cyclo-ligase. The pathway is highly conserved among organisms, but its regulation and the organization of the genes encoding the enzymes vary. Regulation of the pathway has been well studied in microbes such as Escherichia coli, Bacillus subtilis and Saccharomyces cerevisiae, but little is known about its regulation in higher eukaryotes [PMID 8938402]. Some organisms, such as the mycoplasmas, do not biosynthesize purine and pyrimidine bases de novo and must rely on salvage pathways [PMID 11737647].
